Organism: Mus musculus (translated from human by orthology)
Evidence: text mining, prediction, high-throughput screens or automatic expansion of pathway diagrams; not curated as such by hand

Text-mined or predicted regulation:
Transcription factors without a cited paper, each regulates transcription of [this gene product]: Adnp, Bhlhe40, Fli1, Hsf1, Klf5, Maz, Mynn, Nr2f1, Runx1, Smad1, Tfap4, Usf1, Usf2, Zbtb7a, Zfp273, Zfp457, Zfp58, Zfp595, Zfp708, Zfp738, Zfp85, Znf728, Znf750 [ReMap, DoRothEA confidence D]; Bach1, Nfe2, Zkscan1 [HOCOMOCO, ReMap, DoRothEA confidence C]; Cebpa [ARACNe-GTEx, PAZAR, DoRothEA confidence D]; Ctcf, E2f1, Egr1, Esr1, Foxa1, Foxp1, Mitf, Sox2, Spi1, Stat1, Tfap2c [PAZAR, DoRothEA confidence D]; Fos [JASPAR, PAZAR, DoRothEA confidence C]; Gata1 [ENCODE-proximal]; Hnf4a, Tp53 [PAZAR, ReMap, DoRothEA confidence B]; Lyl1, Tcf3 [ARACNe-GTEx, ReMap, DoRothEA confidence C]; Mycn [ARACNe-GTEx, HOCOMOCO, ReMap, DoRothEA confidence B]; Myod1 [HOCOMOCO, JASPAR, ReMap, DoRothEA confidence C]; Tal1 [ENCODE-proximal, HOCOMOCO, PAZAR, DoRothEA confidence C]

Target: Prr5
Identifier: Q812A5
Protein name: Proline-rich protein 5